Viral life cycle - HIV-1 - Oratosquilla oratoria (Japanese mantis shrimp)
KEGG pathway oot03250
Organism: Oratosquilla oratoria (Japanese mantis shrimp) (Eukaryotes > Animals > other Arthropods > Crustaceans)
The steps and any description are KEGG's general ones. This genome's genes are matched to them by orthology.
Only part of this genome's gene assignments is listed here.
Class: Genetic Information Processing > Information processing in viruses

[Interactions and regulation (reference wiring, genes placed by orthology)]
* Hrs binds TSG101.
* 143038563 [PPIA]/143041077 [PPIA] binds Tnpo-SR.
* Tnpo-SR binds 143038563 [PPIA]/143041077 [PPIA].
* 143031248 [CDK9] phosphorylates NELF-B/143017777 [WHSC2] and spt4/Spt5.

[Genes]
* 143031248: cyclin-dependent kinase 9 [K02211; EC 2.7.11.22, 2.7.11.23]
* 143038563: peptidyl-prolyl cis-trans isomerase-like [K03767; EC 5.2.1.8]
* 143041077: uncharacterized protein LOC143041077 [K03767; EC 5.2.1.8]
* Gcn5 (143036482): histone acetyltransferase [K06062; EC 2.3.1.48]
* Ran (143026439): (RefSeq) RAN, member RAS oncogene family [K07936]
* 143039444: GTP-binding nuclear protein Ran-like isoform X1 [K07936]
* Snr1 (143027144): (RefSeq) SWI\/SNF related, matrix associated, actin dependent regulator of chromatin, subfamily b, member 1 isoform X1 [K11648]
* Hrs (143026356): hepatocyte growth factor-regulated tyrosine kinase substrate [K12182]
* TSG101 (143020324): ESCRT-I complex subunit TSG101 [K12183]
* 143018469: charged multivesicular body protein 6 [K12195]
* ALiX (143038541): programmed cell death 6-interacting protein [K12200]
* spt4 (143020343): transcription elongation factor SPT4 [K15171]
* Spt5 (143033814): transcription elongation factor SPT5 [K15172]
* 143017777: negative elongation factor A [K15179]
* NELF-B (143022221): negative elongation factor B [K15180]
* Su(Tpl) (143021193): (RefSeq) suppressor of Triplolethal [K15183]
* 143038398: cyclin T [K15188]
* Tnpo-SR (143038514): transportin-3 [K15436]
* BicD (143039360): protein bicaudal D [K18739]
* fal (143037441): deoxynucleoside triphosphate triphosphohydrolase SAMHD1 [K22544; EC 3.1.5.-]
